# Acly
Organism: Mus musculus (translated from human by orthology)
Identifier: Q91V92
Protein name: ATP-citrate synthase

Regulation collected from pathway and interaction resources:
- Phosphorylation at Tyr252 by Src [PhosphoSite, SIGNOR; PMID 32420483]; Lyn [PhosphoSite, SIGNOR; PMID 32420483]
- Phosphorylation at Tyr384 by Lyn [PhosphoSite]
- Phosphorylation at Thr447 by Gsk3b [HPRD, KEA, PhosphoSite, SIGNOR, phosphoELM; PMID 10653665, 20058876, 2176822]; Gsk3a [KEA, PhosphoSite; PMID 10653665, 2176822]; Akt1 [PhosphoSite]
- Phosphorylation at Ser451 by Gsk3b [HPRD, KEA, PhosphoSite, SIGNOR, phosphoELM; PMID 10653665, 2176822]; Gsk3a [KEA, PhosphoSite; PMID 10653665, 2176822]; Akt1 [PhosphoSite]
- Phosphorylation at Ser455 by Akt1 [PhosphoSite, REACH, SIGNOR, Sparser, dbPTM; PMID 12107176, 26928812, 15302935, 17081983, 17924679, 18088087, 18669648, 18691976, 19369195]; Prkaca [HPRD, KEA, PhosphoSite, SIGNOR, phosphoELM; PMID 10653665, 17924679, 18088087, 18452278, 18669648, 18767875, 19415658, 15302935, 17081983]; Mtor [REACH, SIGNOR, Sparser; PMID 27015560]; Akt2 [SIGNOR; PMID 12107176]; Prkx [HPRD, PhosphoSite, phosphoELM]
- Phosphorylation at Tyr672 by Src [PhosphoSite, SIGNOR; PMID 32420483]; Lyn [PhosphoSite, SIGNOR; PMID 32420483]